Pathway: Aminobenzoate degradation - Qipengyuania aurantiaca
KEGG pathway qar00627
Organism: Qipengyuania aurantiaca (Prokaryotes > Bacteria > Alphaproteobacteria > Qipengyuania)
Projected from a reference pathway through KEGG orthologs, so not all of it need apply to this organism.
Only part of this genome's gene assignments is listed here.
Class: Metabolism > Xenobiotics biodegradation and metabolism

Reactions:
  Crotonoyl-CoA => (S)-3-Hydroxybutanoyl-CoA. (S)-3-Hydroxybutanoyl-CoA <=> Crotonoyl-CoA + H2O (R03026, EC 4.2.1.17). Catalysed by enoyl-CoA hydratase: K3148_02935.
  Thiobenzamide => Thiobenzamide S-oxide. Thiobenzamide + Oxygen + NADPH + H+ <=> Thiobenzamide S-oxide + NADP+ + H2O (R07836, EC 1.14.13.-). Catalysed by monooxygenase: K3148_02735.
  Thiobenzamide S-oxide => Thiobenzamide S,S-dioxide. Thiobenzamide S-oxide + NADPH + H+ + Oxygen <=> Thiobenzamide S,S-dioxide + NADP+ + H2O (R07837, EC 1.14.13.-). Catalysed by monooxygenase: K3148_02735.
  Benzonitrile => Benzoate. Benzonitrile + 2 H2O <=> Benzoate + Ammonia (R05591, EC 3.5.5.1). Catalysed by nitrilase: K3148_13440.
  Benzamide => Benzoate. Benzamide + H2O <=> Benzoate + Ammonia (R05590, EC 3.5.1.4). Catalysed by amidase: K3148_11345.
